Organism: Hippolais icterina. Proteins placed by automatic annotation (unreviewed entries).

Sub-pathway: serotonin from L-tryptophan
Step 1 of 2: tryptophan 5-monooxygenase (EC 1.14.16.4). Genes: Tph2 (HIPICT_R12288, A0A7L2L7F7), Tph1 (HIPICT_R12123, A0A7L2L7G9)
  (6R)-L-erythro-5,6,7,8-tetrahydrobiopterin + L-tryptophan + O2 = 5-hydroxy-L-tryptophan + (4aS,6R)-4a-hydroxy-L-erythro-5,6,7,8-tetrahydrobiopterin [RHEA:16709]

Pathway: serotonin biosynthesis (aromatic compound metabolism) in Hippolais icterina.
